DSCAM interactions

Organism: Bos taurus
Source: Reactome R-BTA-376172

Inferred computationally, by protein orthology, from the curated human pathway; names of forms and residue numbers follow that pathway's proteins.

Part of: Netrin-1 signaling

References, PMID: 18585357, 10925149

Steps:

Step 1: DSCAM/DSCAML1 homodimerization
Reaction: 2 DSCAM -> DSCAM/DSCAML1 homodimers
Location: plasma membrane
Where:
  DSCAM/DSCAML1 homodimers = complex of 2 DSCAM
References, PMID: 18216855, 10925149, 11453658, 18216854

Genes (1): DSCAM